Pyruvate fermentation to lactate in Anoxybacillus thermarum

Class: Fermentation. Proteins placed by automatic annotation (unreviewed entries).

Sub-pathway: (S)-lactate from pyruvate
Step 1 of 1: L-lactate dehydrogenase (EC 1.1.1.27). Genes: ldh (LH47_00231, A0A0D0S3S0)
  (S)-lactate + NAD(+) = pyruvate + NADH + H(+) [RHEA:23444]
